Glycosylphosphatidylinositol-anchor biosynthesis in Orbilia oligospora ATCC 24927

Class: Glycolipid biosynthesis. Proteins placed by automatic annotation (unreviewed entries).

Other members. Genes: AOL_s00004g81 (G1WXS1), AOL_s00004g124 (G1WXW4), AOL_s00004g249 (G1WY89), AOL_s00004g449 (G1WYT8), AOL_s00054g18 (G1X574), AOL_s00075g61 (G1X862), AOL_s00075g218 (G1X8L9), AOL_s00076g131 (G1X924), AOL_s00076g293 (G1X9I6), AOL_s00076g305 (G1X9J8), AOL_s00079g52 (G1XCL7), AOL_s00097g349 (G1XJ22), AOL_s00117g24 (G1XLX7), AOL_s00193g162 (G1XRG3), AOL_s00215g624 (G1XUG6)
